Type II secretion/Type IV pili in Aminobacter aminovorans KCTC 2477

Genome GCF_001605015.1 (Alphaproteobacteria); 1 of 27 orthologous groups present.

- PilF, Type IV pilus assembly pilotin PilF, contains TPR repeats (COG3063): AA2016_RS24315 (WP_067964648.1, 667 aa)
Not found in this genome: EpsS (COG6003), FimT (COG4970), GspC (COG3031), GspD (COG1450), GspE (COG2804), GspF (COG1459), GspL (COG4972), GspM (COG3166), GspN (COG6001), GspO (COG1989), GspO (COG2165), GspS (COG6002), ComE (COG4796), PulJ (COG4795), PilO (COG3167), FimV (COG3170), PilA (COG4969), PilE (COG4968), PilJ (COG6004), PilT (COG2805), PilV (COG4967), PilW (COG4966), PilX (COG4726), PilY1 (COG3419), PilX2 (COG6006), PilY2 (COG6005)
